Roseitalea-porphyridii (paromita98/RECONSTRUCTION-OF-GENOME-SCALE-METABOLIC-MODEL): MQL6-NADH-OXIDO
Organism: Roseitalea porphyridii
10 reactions and 1 gene.

1. quinone reductase, EC 1.6.5.2
   H+ + NADH + Menaquinone 7 -> NAD + mql7  (cytosol)
   Genes: NZ_CP036532_1_1656497_1657093

2. NADH:quinone oxidoreductase, EC 1.6.5.2
   H+ + NADH + Chinone -> NAD + Quinol  (cytosol)
   Genes: NZ_CP036532_1_1656497_1657093

3. quinone reductase, EC 1.6.5.2
   H+ + NADH + 2-Demethylmenaquinone 8 -> NAD + 2-Demethylmenaquinol 8  (cytosol)
   Genes: NZ_CP036532_1_1656497_1657093

4. quinone reductase, EC 1.6.5.2
   H+ + NADPH + Ubiquinone-8 -> NADP + Ubiquinol-8  (cytosol)
   Genes: NZ_CP036532_1_1656497_1657093

5. quinone reductase, EC 1.6.5.2
   H+ + NADPH + 2-Demethylmenaquinone 8 -> NADP + 2-Demethylmenaquinol 8  (cytosol)
   Genes: NZ_CP036532_1_1656497_1657093

6. quinone reductase, EC 1.6.5.2
   H+ + NADPH + Menaquinone6 -> NADP + Menaquinol6  (cytosol)
   Genes: NZ_CP036532_1_1656497_1657093

7. quinone reductase, EC 1.6.5.2
   H+ + NADPH + 2-demethylmenaquinone-6 -> NADP + 2-[(2E,6E,10E,14E,18E)-3,7,11,15,19,23-hexamethyltetracosa-2,6,10,14,18,22-hexaen-1-yl]naphthalene-1,4-diol  (cytosol)
   Genes: NZ_CP036532_1_1656497_1657093

8. quinone reductase, EC 1.6.5.2
   H+ + NADH + 2-demethylmenaquinone-6 -> NAD + 2-[(2E,6E,10E,14E,18E)-3,7,11,15,19,23-hexamethyltetracosa-2,6,10,14,18,22-hexaen-1-yl]naphthalene-1,4-diol  (cytosol)
   Genes: NZ_CP036532_1_1656497_1657093

9. quinone reductase, EC 1.6.5.2
   H+ + NADH + Menaquinone6 -> NAD + Menaquinol6  (cytosol)
   Genes: NZ_CP036532_1_1656497_1657093

10. quinone reductase, EC 1.6.5.2
   H+ + NADH + Ubiquinone-8 -> NAD + Ubiquinol-8  (cytosol)
   Genes: NZ_CP036532_1_1656497_1657093